Clusters of the STRING functional association network
Organism: Cricetulus griseus

G protein-coupled glutamate receptor signaling pathway, and Sensory perception of sweet, bitter, and umami (glutamate) taste: Dct, Gnb3, Elfn1, I79_003104, CUNH1orf116, I79_004360, Homer3, Grm2, Gng13, Sstr5, Tas2r4, Tas2r40, Gnat3, Tas2r16, Trpm1, Grm4, Tas2r38, I79_015842, I79_015843, Homer1, I79_017711, I79_017828, I79_018165, Tas1r3, Tas1r1, I79_018476, I79_018660, I79_018661, Grm3, I79_018927, I79_018928, Npy5r, I79_019537, Tas1r2, I79_020418, I79_024917, I79_025740
G protein-coupled glutamate receptor signaling pathway, and Sensory perception of sweet, bitter, and umami (glutamate) taste: Dct, Gnb3, I79_003104, CUNH1orf116, Homer3, Grm2, Gng13, Sstr5, Tas2r4, Tas2r40, Gnat3, Tas2r16, Grm4, Tas2r38, I79_015842, I79_015843, Homer1, I79_017711, Tas1r3, Tas1r1, I79_018476, I79_018660, I79_018661, Grm3, I79_018927, I79_018928, Npy5r, I79_019537, Tas1r2, I79_020418, I79_024917
Sensory perception of sweet, bitter, and umami (glutamate) taste, and Adenylate cyclase-inhibiting G protein-coupled glutamate receptor signaling pathway: Gnb3, I79_003104, Grm2, Gng13, Sstr5, Tas2r4, Tas2r40, Gnat3, Tas2r16, Grm4, Tas2r38, Tas1r3, Tas1r1, I79_018476, Grm3, I79_018927, I79_018928, Npy5r, I79_019537, Tas1r2
Sensory perception of sweet, bitter, and umami (glutamate) taste: Gnb3, Gng13, Tas2r4, Tas2r40, Gnat3, Tas2r16, Tas2r38, Tas1r3, Tas1r1, I79_018476, Tas1r2
Sensory perception of umami taste, and Guanine nucleotide-binding protein, beta subunit: Gnb3, Gng13, Gnat3, Tas1r3, Tas1r1
Group III metabotropic glutamate receptor activity, and Pancreatic polypeptide receptor activity: I79_003104, Sstr5, I79_018927, I79_018928, Npy5r
G protein-coupled glutamate receptor signaling pathway, and Tyrosinase copper-binding domain: Dct, CUNH1orf116, Homer3, I79_015842, I79_015843, Homer1, I79_018660, I79_018661, I79_020418, I79_024917
G protein-coupled receptor activity involved in regulation of postsynaptic membrane potential: Dct, I79_015842, I79_015843, I79_018660, I79_018661
Mixed, incl. G alpha (s) signalling events, and Hydroxycarboxylic acid-binding receptors: Gpr65, Gpr85, Gpr12, Gpr39, I79_003212, Gpr132, Gpr25, Gpr119, Gpr45, Gpr101, Gpr19, Gpr87, Gpr18, Gpr151, Gpr176, Gpr31, Gnaz, Abhd15, Gpr83, I79_014233, Gpr63, Tm4sf4, Gpr15, Gpr84, Gpr17, Napsa, Gpr22, Gpr3, Hcar2, Hcar1, Gpr55, Gpr20
Mixed, incl. G alpha (s) signalling events, and Hydroxycarboxylic acid-binding receptors: Gpr65, Gpr85, Gpr12, Gpr132, Gpr25, Gpr119, Gpr45, Gpr101, Gpr19, Gpr87, Gpr18, Gpr151, Gpr176, Gpr31, Gnaz, Gpr83, I79_014233, Gpr63, Gpr84, Gpr17, Gpr22, Gpr3, Hcar2, Hcar1, Gpr55, Gpr20
Mixed, incl. Positive regulation of Rho protein signal transduction, and G protein-coupled receptor 3/6/12 orphan: Gpr65, Gpr85, Gpr12, Gpr132, Gpr25, Gpr119, Gpr45, Gpr101, Gpr19, Gpr87, Gpr18, Gpr31, Gpr63, Gpr17, Gpr22, Gpr3, Gpr55, Gpr20
Mostly uncharacterized, incl. P2Y13 purinoceptor, and G protein-coupled receptor 3/6/12 orphan: Gpr85, Gpr12, Gpr25, Gpr45, Gpr101, Gpr87, Gpr31, Gpr63, Gpr17, Gpr22, Gpr20
G alpha (s) signalling events, and Adenylate cyclase-activating adrenergic receptor signaling pathway: Gpr85, Gpr25, Gpr101, Gpr63, Gpr22, Gpr20
Trace-amine receptor activity, and Thyroid hormone transport: CgPICR_016245, I79_011025, Serpina7, I79_017332, H671_2g6523, I79_019330, I79_019331, I79_019332, I79_019333, I79_019334, I79_021603
Trace-amine receptor activity, and Thyroid hormone transport: Serpina7, I79_017332, H671_2g6523, I79_019330, I79_019331, I79_019334
U4/U6 x U5 tri-snRNP complex: LSM3, Snrnp200, Prpf3, LSM4, Lsm6, Lsm7, I79_009902, Prpf4, Eftud2, LSM5, LSM8, I79_014011, I79_014984, Lsm2, Sart1, Prpf31, Ddx23, I79_021114
Mixed, incl. Peptidyl-tRNA hydrolase PTH2, and Positive regulation of histone deacetylase activity: Ptrhd1, C1H6orf89, I79_011436, I79_011437, CgPICR_006825
Histamine receptors, and BED zinc finger: Zbtb38, Hrh1, Hrh2, Hrh3, Ptbp3, Zbed6
Mixed, incl. Otopetrin, and Dopamine neurotransmitter receptor activity, coupled via Gs: Otop3, Otop2, Ptpdc1, Tmem128, Drd5, Drd1, Tcta, I79_018448, Caly, I79_021436, I79_021458
Mixed, incl. Otopetrin, and Regulation of clathrin coat assembly: Otop3, Otop2, Tmem128, Drd1, Tcta, Caly
U4/U6 x U5 tri-snRNP complex: Snrnp200, Prpf3, Prpf4, Eftud2, Sart1, Prpf31, Ddx23
Mixed, incl. Dopamine neurotransmitter receptor activity, coupled via Gs, and Protein-tyrosine phosphatase: Ptpdc1, Drd5, I79_018448, I79_021436, I79_021458
Olfactory receptor subfamily 6C-like, and Odorant binding: I79_022016, I79_022017, I79_024347, I79_024770, I79_024880, I79_025225
Mixed, incl. Asparaginase/glutaminase-like, and Iodothyronine deiodinase: I79_001009, Lrrc75a, I79_004704, Llcfc1, I79_018044, CUNH16orf92
GPCR, family 3, vomeronasal receptor, type 2, and Serpentine type 7TM GPCR chemoreceptor Srsx: I79_005921, H671_6g15596, I79_017710, I79_021460, I79_021461, I79_023679
Lsm2-8 complex: LSM3, LSM4, Lsm6, LSM5, LSM8, Lsm2
Mixed, incl. HAUS complex, and Ajuba-like: I79_000445, Lpp, Thyn1, Plekhg1, I79_003791, Haus8, I79_012243, I79_012354, I79_012369, I79_012803, I79_013392, Haus4, Ajuba, Haus7, I79_014422, Wtip, I79_015077, Limd1, Haus3, I79_017284, I79_019780, I79_019858, I79_019930, I79_020224, I79_020299, I79_021226, I79_021236, I79_021278, I79_022328, Shisa3, I79_022449, I79_023797, Fhl5, I79_025609
Mixed, incl. HAUS complex, and Ajuba-like: I79_000445, Lpp, Thyn1, Plekhg1, I79_003791, Haus8, I79_012243, I79_012354, I79_012369, I79_012803, I79_013392, Haus4, Ajuba, Haus7, I79_014422, Wtip, Limd1, Haus3, I79_017284, I79_019780, I79_019858, I79_019930, I79_020224, I79_020299, I79_021226, I79_021278, Shisa3, Fhl5, I79_025609
Mixed, incl. HAUS complex, and Ajuba-like: I79_000445, Lpp, Thyn1, Plekhg1, I79_003791, Haus8, I79_012243, I79_012354, I79_012369, I79_012803, I79_013392, Haus4, Ajuba, Haus7, I79_014422, Wtip, Limd1, Haus3, I79_017284, I79_019780, I79_020299, Shisa3, Fhl5, I79_025609
Mixed, incl. HAUS complex, and Ajuba-like: I79_000445, Lpp, Thyn1, Plekhg1, I79_003791, Haus8, I79_012243, I79_012803, Haus4, Ajuba, Haus7, I79_014422, Wtip, Limd1, Haus3, I79_019780, I79_020299, Shisa3, Fhl5
HAUS complex, and Ajuba-like: I79_000445, Lpp, Plekhg1, I79_003791, Haus8, I79_012803, Haus4, Ajuba, Haus7, I79_014422, Wtip, Limd1, Haus3
HAUS complex: Haus8, I79_012803, Haus4, Haus7, Haus3
Mixed, incl. Myosin II heavy chain binding, and Four and a half LIM domains protein 2/3/5: Thyn1, I79_012243, I79_019780, I79_020299, Shisa3, Fhl5
Mixed, incl. Protein phosphatase 2A, regulatory B subunit, B56, and Serpentine type 7TM GPCR chemoreceptor Srsx: I79_005994, I79_016011, H671_3g10962, I79_021454, I79_021455, I79_021456, I79_021459, H671_3g11250, I79_021463, CgPICR_020340, I79_021973, I79_023032, I79_023683, I79_023684, H671_3g10073, I79_024911
Protein phosphatase 2A, regulatory B subunit, B56, and Serpentine type 7TM GPCR chemoreceptor Srsx: H671_3g10962, I79_021454, I79_021455, I79_021456, I79_021459, H671_3g11250, I79_021463, CgPICR_020340, H671_3g10073, I79_024911
Serpentine type 7TM GPCR chemoreceptor Srsx, and Olfactory Signaling Pathway: I79_021459, I79_021463, CgPICR_020340, H671_3g10073, I79_024911
Odorant binding, and Serpentine type 7TM GPCR chemoreceptor Srsx: I79_021481, I79_021979, I79_021981, I79_022748, I79_023975, I79_024180, I79_024181
Mixed, incl. CREB1 phosphorylation through the activation of Adenylate Cyclase, and cGMP effects: Akap10, Cnbd2, Akap1, Thap1, Pdzk1, I79_004653, I79_005497, I79_005954, MED4, I79_006462, Prkar1a, Prkaca, I79_008834, Thap7, Akap11, Prkar2a, Runx1t1, Akap8, Prkacb, I79_012186, I79_014667, Prkar1b, Thap12, Itpr2, I79_016153, I79_016154, Atxn3, I79_018241, I79_019230, Atxn2l, Prkar2b, Thap6, I79_021065, Ank2
CREB1 phosphorylation through the activation of Adenylate Cyclase, and Pi-body: Akap10, Cnbd2, Akap1, Pdzk1, I79_005497, I79_005954, Prkar1a, Prkaca, I79_008834, Akap11, Prkar2a, Runx1t1, Akap8, Prkacb, I79_012186, I79_014667, Prkar1b, I79_018241, Prkar2b, Thap6, I79_021065
cAMP-dependent protein kinase complex, and RII binding domain: Akap10, Akap1, Pdzk1, Prkar1a, Prkaca, I79_008834, Akap11, Prkar2a, Runx1t1, Akap8, Prkacb, I79_014667, Prkar1b, I79_018241, Prkar2b
